# A6J3E2
Organism: Rattus norvegicus (translated from human by orthology)
Identifier: A6J3E2

Regulation collected from pathway and interaction resources:
1. A0A0G2JSI8 regulates transcription of A6J3E2 [HTRIdb; PMID 20610535]